EMBL GEMs Kibdelosporangium phytohabitans KLBMP1111: Amino acids and related molecules
Organism: Kibdelosporangium phytohabitans KLBMP1111
14 reactions and 10 genes.
The model file names no subsystems; reactions are grouped by the subsystem or pathway that their identifiers have in BiGG, VMH, KEGG or MetaCyc, so a group may be only a fragment of its pathway.

1. Tetrahydrodipicolinate acetyltransferase, EC 2.3.1.-, 2.3.1.89
   Acetyl-CoA + H2O + 2,3,4,5-Tetrahydrodipicolinate → Coenzyme A + N Acetyl L 2 amino 6 oxopimelate  (cytosol)
   Genes: WP_054289039.1

2. Acetyl L L diaminopimelate aminotransferase
   L-Glutamate + N Acetyl L 2 amino 6 oxopimelate → 2-Oxoglutarate + N6 Acetyl LL 2 6 diaminopimelate  (cytosol)
   Genes: WP_054294953.1

3. N6 acetyl LL 2 6 diaminoheptanedioate amidohydrolase
   H2O + N6 Acetyl LL 2 6 diaminopimelate ⇌ LL-2,6-Diaminoheptanedioate + Acetate  (cytosol)
   Genes: WP_054295561.1

4. Ornithine transaminase, EC 2.6.1.13
   2-Oxoglutarate + L Ornithine → L-Glutamate + L-Glutamate 5-semialdehyde  (cytosol)
   Genes: WP_054289965.1

5. Arginase, EC 3.5.3.1
   L-Arginine + H2O → Urea + L Ornithine  (cytosol)
   Genes: WP_054294505.1

6. D alanyl aminopeptidase, EC 3.4.13.22
   D-Alanyl-D-alanine + H2O → 2 D-Alanine  (extracellular space)
   Genes: WP_054296970.1

7. Dihydroxy acid dehydratase  2 3 dihydroxy 3 methylpentanoate
   (R)-2,3-Dihydroxy-3-methylpentanoate → H2O + R 2 Oxo 3 methylpentanoate  (cytosol)
   Genes: WP_054290888.1

8. Isoleucine dehydrogenase, EC 1.4.1.20, 1.4.1.9
   H2O + L-Isoleucine + Nicotinamide adenine dinucleotide ⇌ H+ + Nicotinamide adenine dinucleotide - reduced + Ammonium + R 2 Oxo 3 methylpentanoate  (cytosol)

9. Gamma glutamyltransferase, EC 3.4.19, 3.4.19.13
   Reduced glutathione + H2O ⇌ Cys-Gly + L-Glutamate  (extracellular space)
   Genes: WP_054293557.1

10. Imidazolonepropionase, EC 3.5.2, 3.5.2.7
   H2O + 4-Imidazolone-5-propanoate → N-Formimidoyl-L-glutamate  (cytosol)
   Genes: WP_054297451.1

11. Formimidoylglutamase, EC 3.5.3.8
   H2O + N-Formimidoyl-L-glutamate → L-Glutamate + Formamide  (cytosol)

12. 5 deoxyribos 5 ylhomocysteinase, EC 4.4.1.21
   H2O + S-Ribosyl-L-homocysteine → L-Homocysteine + D-Ribose  (cytosol)

13. O succinylhomoserine lyase  methanethiol, EC 4.2.99.9
   O-Succinyl-L-homoserine + Methanethiol → H+ + L-Methionine + Succinate  (cytosol)

14. Tryptophanase  L cysteine, EC 4.4.1.1, 4.4.1.28, 4.4.1.8
   L-Cysteine + H2O → H+ + Hydrogen sulfide + Ammonium + Pyruvate  (cytosol)
   Genes: WP_054293147.1

Genes: WP_054295561.1, WP_054289039.1, WP_054294953.1, WP_054294505.1, WP_054296970.1, WP_054290888.1, WP_054293557.1, WP_054297451.1, WP_054289965.1, WP_054293147.1